Tricarboxylic acid cycle in Coturnix japonica

Class: Carbohydrate metabolism. Proteins placed by automatic annotation (unreviewed entries).

Sub-pathway: isocitrate from oxaloacetate
Step 1 of 2: citrate synthase (unknown stereospecificity) (EC 2.3.3.16); citrate (Si)-synthase (EC 2.3.3.1). Genes: CS (A0A8C2Y729)
  oxaloacetate + acetyl-CoA + H2O = citrate + CoA + H(+) [RHEA:16845]
Step 2 of 2: aconitate hydratase (EC 4.2.1.3). Genes: ACO2 (A0A8C2TCG9)
  citrate = D-threo-isocitrate [RHEA:10336]

Sub-pathway: succinate from succinyl-CoA (ligase route)
Step 1 of 1: succinate--CoA ligase (ADP-forming) (EC 6.2.1.5). Genes: SUCLA2 (A0A8C2U989)
  succinate + ATP + CoA = succinyl-CoA + ADP + phosphate [RHEA:17661]
Step 1 of 1: succinate--CoA ligase (ADP-forming) (EC 6.2.1.5); succinate--CoA ligase (GDP-forming) (EC 6.2.1.4). Genes: SUCLG1 (A0A8C2T2L2)
  succinate + ATP + CoA = succinyl-CoA + ADP + phosphate [RHEA:17661]
  GTP + succinate + CoA = succinyl-CoA + GDP + phosphate [RHEA:22120]
Step 1 of 1: succinate--CoA ligase (GDP-forming) (EC 6.2.1.4). Genes: SUCLG2 (A0A8C2U3E0)
  GTP + succinate + CoA = succinyl-CoA + GDP + phosphate [RHEA:22120]

Sub-pathway: fumarate from succinate (eukaryal route)
Step 1 of 1: succinate dehydrogenase (EC 1.3.5.1). Genes: SDHB (A0A8C2Y8N3)
  a quinone + succinate = fumarate + a quinol [RHEA:40523]
  (R)-malate + a quinone = enol-oxaloacetate + a quinol [RHEA:79827]
  (S)-malate + a quinone = enol-oxaloacetate + a quinol [RHEA:79831]
Step 1 of 1: succinate dehydrogenase (EC 1.3.5.1). Genes: SDHA (A0A8C2TTJ4)
  a quinone + succinate = fumarate + a quinol [RHEA:40523]
  (R)-malate + a quinone = enol-oxaloacetate + a quinol [RHEA:79827]
  (S)-malate + a quinone = enol-oxaloacetate + a quinol [RHEA:79831]
  a ubiquinone + succinate = a ubiquinol + fumarate [RHEA:13713]

Sub-pathway: (S)-malate from fumarate
Step 1 of 1: fumarate hydratase (EC 4.2.1.2). Genes: FH (A0A8C2TVU9)
  (S)-malate = fumarate + H2O [RHEA:12460]
